Peroxisome - Leifsonia sp. PS1209
KEGG pathway leif04146
Organism: Leifsonia sp. PS1209 (Prokaryotes > Bacteria > Actinomycetota > Leifsonia)
Genes are placed on KEGG's reference pathway by orthology. The organism may not use every step.
Only part of this genome's gene assignments is listed here.
Class: Cellular Processes > Transport and catabolism

## Genes
- HF024_14405: isocitrate dehydrogenase [K00031; EC 1.1.1.42]
- HF024_16605: acyl-CoA dehydrogenase [K00232; EC 1.3.3.6]
- nudC (HF024_07485): NAD+ diphosphatase [K03426; EC 3.6.1.22]
- HF024_03210: catalase [K03781; EC 1.11.1.6]
